Pathway: Porphyrin metabolism - Cohnella sp. LGH
KEGG pathway cohl00860
Organism: Cohnella sp. LGH (Prokaryotes > Bacteria > Bacilli > Cohnella)
Genes are placed on KEGG's reference pathway by orthology. The organism may not use every step.
Only part of this genome's gene assignments is listed here.
Class: Metabolism > Metabolism of cofactors and vitamins

Porphyrins are a group of chemical compounds with the backbone ring structure consisting of four linked pyrrole units. Metal complexes of porphyrins, as well as those of corrinoids with the one-carbon shorter ring structure, play important biological roles. They include iron-containing heme, magnesium-containing chlorophyll, nickel-containing coenzyme F430 and cobalt-containing cobamide (such as vitamin B12 coenzyme) as shown in this map.

## Heme biosynthesis, plants and bacteria, glutamate => heme (module M00121, complete in this genome)
1. L-Glutamate => L-Glutamyl-tRNA(Glu). tRNA(Glu) + L-Glutamate + ATP <=> L-Glutamyl-tRNA(Glu) + Diphosphate + AMP (R05578, EC 6.1.1.17). Catalysed by glutamyl-tRNA synthetase: gluQ (J4772_04820).
2. L-Glutamyl-tRNA(Glu) => (S)-4-Amino-5-oxopentanoate. Reaction R04109.
3. (S)-4-Amino-5-oxopentanoate => 5-Aminolevulinate. 5-Aminolevulinate <=> (S)-4-Amino-5-oxopentanoate (R02272, EC 5.4.3.8). Catalysed by glutamate-1-semialdehyde 2,1-aminomutase: J4772_05625, J4772_25880.
4. 5-Aminolevulinate => Porphobilinogen. 2 5-Aminolevulinate <=> Porphobilinogen + 2 H2O (R00036, EC 4.2.1.24). Catalysed by porphobilinogen synthase: hemB (J4772_06725).
5. Porphobilinogen => Hydroxymethylbilane. 4 Porphobilinogen + H2O <=> Hydroxymethylbilane + 4 Ammonia (R00084, EC 2.5.1.61). Catalysed by hydroxymethylbilane synthase: hemC (J4772_06735).
6. Hydroxymethylbilane => Uroporphyrinogen III. Hydroxymethylbilane <=> Uroporphyrinogen III + H2O (R03165, EC 4.2.1.75). Catalysed by uroporphyrinogen III methyltransferase / synthase: cobA (J4772_06730).
7. Uroporphyrinogen III => Coproporphyrinogen III. Uroporphyrinogen III <=> Coproporphyrinogen III + 4 CO2 (R03197, EC 4.1.1.37). Catalysed by uroporphyrinogen decarboxylase: hemE (J4772_18655).
8. Coproporphyrinogen III => Protoporphyrinogen IX. Reaction R03220 or R06895.
9. Protoporphyrinogen IX => Protoporphyrin. Protoporphyrinogen IX + 3 Oxygen <=> Protoporphyrin + 3 Hydrogen peroxide (R03222, EC 1.3.3.4). Catalysed by protoporphyrinogen/coproporphyrinogen III oxidase: hemG (J4772_12030), hemG (J4772_18645).
10. Protoporphyrin => Heme. Reaction R00310.

## Further reactions
* Uroporphyrinogen III => Precorrin 2. 2 S-Adenosyl-L-methionine + Uroporphyrinogen III <=> 2 S-Adenosyl-L-homocysteine + Precorrin 2 (R03194, EC 2.1.1.107). Catalysed by uroporphyrinogen III methyltransferase / synthase: cobA.
* Adenosyl cobyrinate hexaamide => Adenosyl cobinamide. ATP + Adenosyl cobyrinate hexaamide + (R)-1-Aminopropan-2-ol <=> ADP + Orthophosphate + Adenosyl cobinamide (R07302, EC 6.3.1.10). Catalysed by adenosylcobinamide-phosphate synthase: cobD (J4772_09665).
* Adenosyl cobyrinate hexaamide => Adenosyl cobinamide phosphate. Adenosyl cobyrinate hexaamide + D-1-Aminopropan-2-ol O-phosphate + ATP <=> Adenosyl cobinamide phosphate + ADP + Orthophosphate (R06529, EC 6.3.1.10). Catalysed by adenosylcobinamide-phosphate synthase: cobD.
* Dimethylbenzimidazole => N1-(5-Phospho-alpha-D-ribosyl)-5,6-dimethylbenzimidazole. Nicotinate D-ribonucleotide + Dimethylbenzimidazole <=> Nicotinate + N1-(5-Phospho-alpha-D-ribosyl)-5,6-dimethylbenzimidazole + H+ (R04148, EC 2.4.2.21). Catalysed by nicotinate-nucleotide--dimethylbenzimidazole phosphoribosyltransferase: cobT (J4772_09635).
* Adenosine-GDP-cobinamide + alpha-Ribazole => Cobamide coenzyme. Cobamide coenzyme + GMP <=> Adenosine-GDP-cobinamide + alpha-Ribazole (R05223, EC 2.7.8.26). Catalysed by adenosylcobinamide-GDP ribazoletransferase: cobS (J4772_09655).
* Coproporphyrinogen III => Coproporphyrin III. Coproporphyrinogen III + 3 Oxygen <=> Coproporphyrin III + 3 Hydrogen peroxide (R04178, EC 1.3.3.15). Catalysed by protoporphyrinogen/coproporphyrinogen III oxidase: hemG.
* Fe-coproporphyrin III => Heme. Fe-coproporphyrin III + 2 S-Adenosyl-L-methionine <=> Heme + 2 CO2 + 2 5'-Deoxyadenosine + 2 L-Methionine (R12002, EC 1.3.98.6). Catalysed by AdoMet-dependent heme synthase: J4772_12025.
* Uroporphyrinogen I => Coproporphyrinogen I. Uroporphyrinogen I <=> Coproporphyrinogen I + 4 CO2 (R04972, EC 4.1.1.37). Catalysed by uroporphyrinogen decarboxylase: hemE.

## Modules complete in this genome
* Heme biosynthesis, plants and bacteria, glutamate => heme (M00121)
